Glutathione biosynthesis in Shewanella livingstonensis

Class: Sulfur metabolism. Proteins placed by automatic annotation (unreviewed entries).

Sub-pathway: glutathione from L-cysteine and L-glutamate
Step 1 of 2: glutamate--cysteine ligase (EC 6.3.2.2). Genes: gshA (EGC82_07065, A0A3G8LTK8)
  L-cysteine + L-glutamate + ATP = gamma-L-glutamyl-L-cysteine + ADP + phosphate + H(+) [RHEA:13285]
Step 2 of 2: glutathione synthase (EC 6.3.2.3). Genes: gshB (EGC82_04220, A0A3G8LR64)
  gamma-L-glutamyl-L-cysteine + glycine + ATP = glutathione + ADP + phosphate + H(+) [RHEA:13557]

Not placed at a step:
Other members. Genes: EGC82_08570 (A0A3G8LT79)
